# Integrated stress response (ISR) signaling pathway - Enterococcus saccharolyticus
KEGG pathway esy04156
Organism: Enterococcus saccharolyticus (Prokaryotes > Bacteria > Bacilli > Enterococcus)
Derived from the reference map by orthology, which does not show that the pathway is active here.
Only part of this genome's gene assignments is listed here.
Class: Cellular Processes > Cell growth and death

## Genes
- dnaK (ACMHDP_01400): molecular chaperone DnaK [K04043]
- groL (ACMHDP_05540): chaperonin GroEL [K04077; EC 5.6.1.7]
